L-asparagine biosynthesis in Lutispora thermophila DSM 19022

Class: Amino-acid biosynthesis. Proteins placed by automatic annotation (unreviewed entries).

Sub-pathway: L-asparagine from L-aspartate (ammonia route)
Step 1 of 1: aspartate--ammonia ligase (EC 6.3.1.1). Genes: asnA (SAMN02745176_01998, A0A1M6FJL8)
  L-aspartate + NH4(+) + ATP = L-asparagine + AMP + diphosphate + H(+) [RHEA:11372]
